A KEGG organism pathway
Organism: Vicia villosa (hairy vetch) (Eukaryotes > Plants > Eudicots > Pea family)
Projected from a reference pathway through KEGG orthologs, so not all of it need apply to this organism.

Interactions and regulation (reference wiring, genes placed by orthology)
* Key: -> activation, -| inhibition, => induced expression, =| repressed expression, --- binding, -+- dissociation, ..> indirect effect, -/- lost interaction, ... state change.
* 131617324 [SFT1] -> 131660544 [STX5]/131660582 [STX5]

Genes
* 131660544: syntaxin-32-like [K08490]
* 131660582: syntaxin-32-like [K08490]
* 131594333: syntaxin 18 [K08492]
* 131662514: vesicle transport v-SNARE 13-like isoform X1 [K08493]
* 131635411: membrin-11-like [K08496]
* 131617324: bet1-like protein At4g14600 [K08505]
* 131610265: uncharacterized protein LOC131610265 isoform X1 [K08506]
* 131599653: vesicle-associated membrane protein 724 [K08515]
* 131601540: vesicle-associated membrane protein 721 [K08515]
* 131642392: vesicle-associated membrane protein 727 [K08515]

Name of this pathway: SNARE interactions in vesicular transport - Vicia villosa (hairy vetch)
KEGG pathway vvo04130
Class: Genetic Information Processing > Folding, sorting and degradation
